Riboflavin metabolism in Candida tropicalis (strain ATCC MYA-3404 / T1)
Subsystem of Path2Models BMID000000141934, a genome-scale metabolic model of Candida tropicalis (strain ATCC MYA-3404 / T1). It holds 11 reactions and 9 genes.
The model assigns no subsystems; reactions are grouped by the KEGG pathway of their KEGG reaction, so a group may be only a fragment of its pathway. Arrows are two-way because the pipeline did not curate directions.

1. ATP:FMN adenylyltransferase, EC 2.7.7.2
   H(+) + ATP + flavin mononucleotide <=> diphosphate(3-) + FAD  (intracellular)
   Genes: FAD1 [CTRG_03217]

2. GTP 7,8-8,9-dihydrolase (diphosphate-forming), EC 3.5.4.25
   3 H2O + GTP <=> 2 H(+) + diphosphate(3-) + formate + 2,5-diamino-4-hydroxy-6-(5-phosphonatoribosylamino)pyrimidine(3-)  (intracellular)
   Genes: RIB1 [CTRG_00799]

3. 2,5-diamino-6-(5-phospho-D-ribitylamino)pyrimidin-4(3H)-one:NAD+ 1'-oxidoreductase, EC 1.1.1.302
   H(+) + NADH(2-) + 2,5-diamino-4-hydroxy-6-(5-phosphonatoribosylamino)pyrimidine(3-) <=> 2,5-diamino-6-(1-D-ribitylamino)pyrimidin-4(3H)-one 5'-phosphate + NAD(+)  (intracellular)
   Genes: CTRG_03565

4. 2,5-diamino-6-(5-phospho-D-ribitylamino)pyrimidin-4(3H)-one:NADP+ 1'-oxidoreductase, EC 1.1.1.302
   H(+) + NADPH + 2,5-diamino-4-hydroxy-6-(5-phosphonatoribosylamino)pyrimidine(3-) <=> 2,5-diamino-6-(1-D-ribitylamino)pyrimidin-4(3H)-one 5'-phosphate + NADP(+)  (intracellular)
   Genes: CTRG_03565

5. 2,5-diamino-6-ribitylamino-4(3H)-pyrimidinone 5'-phosphate deaminase
   H(+) + 2,5-diamino-6-(1-D-ribitylamino)pyrimidin-4(3H)-one 5'-phosphate + H2O <=> 5-amino-6-(5-phospho-D-ribitylamino)uracil + NH4(+)  (intracellular)
   Genes: CTRG_05358

6. D-ribulose 5-phosphate formate-lyase (L-3,4-dihydroxybutan-2-one 4-phosphate-forming), EC 4.1.99.12
   H(+) + 1-deoxy-L-glycero-tetrulose 4-phosphate + formate <=> D-ribulose 5-phosphate(2-)  (intracellular)
   Genes: RIB3 [CTRG_03519]

7. riboflavin-5-phosphate phosphohydrolase (acid optimum), EC 3.1.3.-, 3.1.3.2
   H2O + flavin mononucleotide <=> riboflavin + phosphate  (intracellular)
   Genes: LTP1 [CTRG_03175]

8. ATP:riboflavin 5'-phosphotransferase, EC 2.7.1.26
   H(+) + flavin mononucleotide + ADP <=> riboflavin + ATP  (intracellular)
   Genes: CTRG_00724

9. 6,7-Dimethyl-8-(1-D-ribityl)lumazine:6,7-dimethyl-8-(1-D-ribityl)lumazine 2,3-butanediyltransferase, EC 2.5.1.9
   H(+) + riboflavin + 5-amino-6-(D-ribitylamino)uracil <=> H(+) + 2 6,7-dimethyl-8-(1-D-ribityl)lumazine  (intracellular)
   Genes: RIB5 [CTRG_06136]

10. 5-amino-6-(D-ribitylamino)uracil butanedionetransferase, EC 2.5.1.78, 2.5.1.9
   H(+) + 6,7-dimethyl-8-(1-D-ribityl)lumazine + 2 H2O + phosphate <=> H(+) + 1-deoxy-L-glycero-tetrulose 4-phosphate + 5-amino-6-(D-ribitylamino)uracil  (intracellular)
   Genes: RIB4 [CTRG_04556]

11. CTP:riboflavin 5'-phosphotransferase, EC 2.7.1.161
   H(+) + CDP + flavin mononucleotide <=> riboflavin + CTP(3-)  (intracellular)
   Genes: CTRG_00724

Genes: RIB3, FAD1, LTP1, CTRG_00724, RIB1, RIB4, RIB5, CTRG_03565, CTRG_05358